FMN biosynthesis in Terrisporobacter othiniensis

Class: Cofactor biosynthesis. Proteins placed by automatic annotation (unreviewed entries).

Sub-pathway: FMN from riboflavin (ATP route)
Step 1 of 1: riboflavin kinase (EC 2.7.1.26); FAD synthase (EC 2.7.7.2). Genes: QX51_12710 (A0A0B3WQ56)
  riboflavin + ATP = FMN + ADP + H(+) [RHEA:14357]
  FMN + ATP + H(+) = FAD + diphosphate [RHEA:17237]
